MapMan bin: Coenzyme metabolism > prenylquinone biosynthesis > accessory protein activities
Species: Petunia axillaris
Database: MapMan bin assignment (PLAZA 5.0)
Identifier: 7.8.5
Parent bin: Coenzyme metabolism > prenylquinone biosynthesis
Child terms with annotated genes: Coenzyme metabolism > prenylquinone biosynthesis > accessory protein activities > accessory protein (COQ4) (1); Coenzyme metabolism > prenylquinone biosynthesis > accessory protein activities > ABC1-type kinase (COQ8) (1); Coenzyme metabolism > prenylquinone biosynthesis > accessory protein activities > accessory protein (COQ9) (1)

Coenzyme metabolism > prenylquinone biosynthesis > accessory protein activities > accessory protein (COQ4) (1):
Peaxi162Scf00175g00428

Coenzyme metabolism > prenylquinone biosynthesis > accessory protein activities > ABC1-type kinase (COQ8) (1):
Peaxi162Scf00309g00620

Coenzyme metabolism > prenylquinone biosynthesis > accessory protein activities > accessory protein (COQ9) (1):
Peaxi162Scf00880g00018
